Phenylalanine metabolism in Fervidicoccus fontis (strain DSM 19380 / VKM B-2539 / Kam940)
Subsystem of Path2Models BMID000000142359, a genome-scale metabolic model of Fervidicoccus fontis (strain DSM 19380 / VKM B-2539 / Kam940). It holds 4 reactions and 1 gene.
The model assigns no subsystems; reactions are grouped by the KEGG pathway of their KEGG reaction, so a group may be only a fragment of its pathway. Arrows are two-way because the pipeline did not curate directions.

1. L-Phenylalanine:2-oxoglutarate aminotransferase, EC 2.6.1.1, 2.6.1.24, 2.6.1.42, 2.6.1.5, 2.6.1.57, 2.6.1.58, 2.6.1.60, 2.6.1.7, 2.6.1.9
   2-oxoglutarate + L-phenylalanine <-> keto-phenylpyruvate + L-glutamate  (intracellular)
   Genes: FFONT_RS04390

2. L-phenylalanine:NAD+ oxidoreductase (deaminating), EC 1.4.1.20, 1.4.1.9
   H2O + NAD(+) + L-phenylalanine <-> H(+) + NADH(2-) + NH4(+) + keto-phenylpyruvate  (intracellular)
   Genes: FFONT_RS04390

3. L-Phenylalanine:oxygen oxidoreductase (deaminating), EC 1.4.3.2
   H2O + dioxygen + L-phenylalanine <-> NH4(+) + keto-phenylpyruvate + hydrogen peroxide  (intracellular)
   Genes: FFONT_RS04390

4. L-phenylalanine:pyruvate aminotransferase, EC 2.6.1.58
   pyruvate + L-phenylalanine <-> keto-phenylpyruvate + L-alanine zwitterion  (intracellular)
   Genes: FFONT_RS04390